# Glycolysis / Gluconeogenesis - Mycolicibacterium frederiksbergense
KEGG pathway mfre00010
Organism: Mycolicibacterium frederiksbergense (Prokaryotes > Bacteria > Actinomycetota > Mycolicibacterium)
The steps and any description are KEGG's general ones. This genome's genes are matched to them by orthology.
Only part of this genome's gene assignments is listed here.
Class: Metabolism > Carbohydrate metabolism

Gluconeogenesis, oxaloacetate => fructose-6P (module M00003, complete in this genome)
1. Oxaloacetate => Phosphoenolpyruvate. GTP + Oxaloacetate <=> GDP + Phosphoenolpyruvate + CO2 (R00431, EC 4.1.1.32). Catalysed by phosphoenolpyruvate carboxykinase (GTP): EXE63_13780. Alternatively: ITP + Oxaloacetate <=> IDP + Phosphoenolpyruvate + CO2 (R00726, EC 4.1.1.32). Catalysed by phosphoenolpyruvate carboxykinase (GTP): EXE63_13780.
2. Phosphoenolpyruvate <=> 2-Phospho-D-glycerate. Reaction R00658.
3. 2-Phospho-D-glycerate <=> 3-Phospho-D-glycerate. Reaction R01518.
4. 3-Phospho-D-glycerate <=> 3-Phospho-D-glyceroyl phosphate. Reaction R01512.
5. 3-Phospho-D-glyceroyl phosphate <=> D-Glyceraldehyde 3-phosphate. D-Glyceraldehyde 3-phosphate + Orthophosphate + NAD+ <=> 3-Phospho-D-glyceroyl phosphate + NADH + H+ (R01061, EC 1.2.1.12). Catalysed by glyceraldehyde 3-phosphate dehydrogenase (phosphorylating): gap (EXE63_30710).
6. D-Glyceraldehyde 3-phosphate <=> Glycerone phosphate. Reaction R01015.
7. Glycerone phosphate + D-Glyceraldehyde 3-phosphate <=> D-Fructose 1,6-bisphosphate. D-Fructose 1,6-bisphosphate <=> Glycerone phosphate + D-Glyceraldehyde 3-phosphate (R01068, EC 4.1.2.13). Catalysed by fructose-bisphosphate aldolase, class II: fbaA (EXE63_11600), fbaA (EXE63_15380).
8. D-Fructose 1,6-bisphosphate => D-Fructose 6-phosphate. D-Fructose 1,6-bisphosphate + H2O <=> D-Fructose 6-phosphate + Orthophosphate (R00762, EC 3.1.3.11). Catalysed by fructose-1,6-bisphosphatase II: glpX (EXE63_22360).

Further reactions
- D-Fructose 6-phosphate => D-Fructose 1,6-bisphosphate. ATP + D-Fructose 6-phosphate <=> ADP + D-Fructose 1,6-bisphosphate (R00756, EC 2.7.1.11). Catalysed by ATP-dependent phosphofructokinase / diphosphate-dependent phosphofructokinase: EXE63_04210.
- Phosphoenolpyruvate => Pyruvate. ATP + Pyruvate <=> ADP + Phosphoenolpyruvate (R00200, EC 2.7.1.40). Catalysed by pyruvate kinase: pyk (EXE63_27145).
- Pyruvate + Thiamin diphosphate => 2-(alpha-Hydroxyethyl)thiamine diphosphate. Pyruvate + Thiamin diphosphate <=> 2-(alpha-Hydroxyethyl)thiamine diphosphate + CO2 (R00014, EC 1.2.4.1). Catalysed by pyruvate dehydrogenase E1 component: aceE (EXE63_26480).
- 2-(alpha-Hydroxyethyl)thiamine diphosphate + Enzyme N6-(lipoyl)lysine <=> [Dihydrolipoyllysine-residue acetyltransferase] S-acetyldihydrolipoyllysine + Thiamin diphosphate (R03270, EC 1.2.4.1). Catalysed by pyruvate dehydrogenase E1 component: aceE.
- Enzyme N6-(dihydrolipoyl)lysine <=> Enzyme N6-(lipoyl)lysine. Enzyme N6-(dihydrolipoyl)lysine + NAD+ <=> Enzyme N6-(lipoyl)lysine + NADH + H+ (R07618, EC 1.8.1.4). Catalysed by dihydrolipoyl dehydrogenase: lpdA (EXE63_10925).
- alpha-D-Glucose <=> beta-D-Glucose (R01602, EC 5.1.3.3). Catalysed by aldose 1-epimerase: EXE63_11675.
- D-Fructose 6-phosphate <=> D-Fructose 1,6-bisphosphate. Diphosphate + D-Fructose 6-phosphate <=> Orthophosphate + D-Fructose 1,6-bisphosphate (R00764, EC 2.7.1.90). Catalysed by ATP-dependent phosphofructokinase / diphosphate-dependent phosphofructokinase: EXE63_04210.
- Acetate => Acetyl-CoA. ATP + Acetate + CoA <=> AMP + Diphosphate + Acetyl-CoA (R00235, EC 6.2.1.1). Catalysed by acetyl-CoA synthetase: acs (EXE63_18075).
- Acetaldehyde <=> Acetate. Acetaldehyde + NAD+ + H2O <=> Acetate + NADH + H+ (R00710, EC 1.2.1.3). Catalysed by aldehyde dehydrogenase (NAD+): EXE63_03450, EXE63_13610, EXE63_15890, EXE63_19455, EXE63_29450.
- Acetaldehyde <=> Acetate. Acetaldehyde + NADP+ + H2O <=> Acetate + NADPH + H+ (R00711, EC 1.2.1.-). Catalysed by aldehyde dehydrogenase: EXE63_08870.
- D-Glucose => alpha-D-Glucose 6-phosphate. Protein N(pi)-phospho-L-histidine + D-Glucose <=> Protein histidine + alpha-D-Glucose 6-phosphate (R02738, EC 2.7.1.199). Catalysed by sugar PTS system EIIA component: EXE63_05170.
- Salicin => Salicin 6-phosphate. Protein N(pi)-phospho-L-histidine + Salicin <=> Protein histidine + Salicin 6-phosphate (R04394, EC 2.7.1.-). Catalysed by sugar PTS system EIIA component: EXE63_05170.
- Arbutin => Arbutin 6-phosphate. Protein N(pi)-phospho-L-histidine + Arbutin <=> Protein histidine + Arbutin 6-phosphate (R05132, EC 2.7.1.-). Catalysed by sugar PTS system EIIA component: EXE63_05170.

Modules complete in this genome
- Glycolysis, core module involving three-carbon compounds (M00002)
- Gluconeogenesis, oxaloacetate => fructose-6P (M00003)
- Glycolysis (Embden-Meyerhof pathway), glucose => pyruvate (M00001)
